LPS lipid A biosynthesis in Corallococcus exercitus

Class: Bacterial outer membrane biogenesis. Proteins placed by automatic annotation (unreviewed entries).

Member: UDP-N-acetylglucosamine diphosphorylase (EC 2.7.7.23); glucosamine-1-phosphate N-acetyltransferase (EC 2.3.1.157). Genes: glmU (HMI49_12435, A0A3A8H8Q8)
  N-acetyl-alpha-D-glucosamine 1-phosphate + UTP + H(+) = UDP-N-acetyl-alpha-D-glucosamine + diphosphate [RHEA:13509]
  alpha-D-glucosamine 1-phosphate + acetyl-CoA = N-acetyl-alpha-D-glucosamine 1-phosphate + CoA + H(+) [RHEA:13725]
Member: UDP-3-O-(3-hydroxymyristoyl)glucosamine N-acyltransferase (EC 2.3.1.191). Genes: lpxD (HMI49_21790, A0A7Y4KMB9)
  a UDP-3-O-[(3R)-3-hydroxyacyl]-alpha-D-glucosamine + a (3R)-hydroxyacyl-[ACP] = a UDP-2-N,3-O-bis[(3R)-3-hydroxyacyl]-alpha-D-glucosamine + holo-[ACP] + H(+) [RHEA:53836]
Member: lipid-A-disaccharide synthase (EC 2.4.1.182). Genes: lpxB (HMI49_21830, A0A3A8I409)
  a lipid X + a UDP-2-N,3-O-bis[(3R)-3-hydroxyacyl]-alpha-D-glucosamine = a lipid A disaccharide + UDP + H(+) [RHEA:67828]
